FAS-FAF-FADD-DAXX-Caspase10 complex

Organism: Mus musculus

Subunits:
Tumor necrosis factor receptor superfamily member 6 (Fas, UniProt Q9DCQ1). Receptor for TNFSF6/FASLG. The adapter molecule FADD recruits caspase-8 to the activated receptor. The resulting death-inducing signaling complex (DISC) performs caspase-8 proteolytic activation which initiates the subsequent cascade of caspases (aspartate-specific cysteine proteases) mediating apoptosis. FAS-mediated apoptosis may have a role in the induction of peripheral tolerance, in the antigen-stimulated suicide of mature T-cells, or both (By similarity).
FAS-associated factor 1 (Faf1, UniProt Q6P1F8). Ubiquitin-binding protein (By similarity). Required for the progression of DNA replication forks by targeting DNA replication licensing factor CDT1 for degradation (By similarity). Potentiates but cannot initiate FAS-induced apoptosis (PubMed:8524870).
FAS-associated death domain protein (Fadd, UniProt Q61082). Apoptotic adaptor molecule that recruits caspase-8 or caspase-10 to the activated Fas (CD95) or TNFR-1 receptors. The resulting aggregate called the death-inducing signaling complex (DISC) performs caspase-8 proteolytic activation. Active caspase-8 initiates the subsequent cascade of caspases mediating apoptosis (By similarity). Involved in interferon-mediated antiviral immune response, playing a role in the positive regulation of interferon signaling (By similarity).
Caspase-8 (Casp8, UniProt O35669), EC 3.4.22.61. Most upstream protease of the activation cascade of caspases responsible for the TNFRSF6/FAS mediated and TNFRSF1A induced cell death. Binding to the adapter molecule FADD recruits it to either receptor. The resulting aggregate called death-inducing signaling complex (DISC) performs CASP8 proteolytic activation. The active dimeric enzyme is then liberated from the DISC and free to activate downstream apoptotic proteases. Proteolytic fragments of the N-terminal propeptide (termed CAP3, CAP5 and CAP6) are likely retained in the DISC. Cleaves and activates CASP3, CASP4, CASP6, CASP7, CASP9 and CASP10. May participate in the GZMB apoptotic pathways. Cleaves ADPRT. Hydrolyzes the small-molecule substrate, Ac-Asp-Glu-Val-Asp-|-AMC. Likely target for the cowpox virus CRMA death inhibitory protein.
Death domain-associated protein 6 (Daxx, UniProt Q9QWV3). Transcription corepressor known to repress transcriptional potential of several sumoylated transcription factors. Down-regulates basal and activated transcription. Its transcription repressor activity is modulated by recruiting it to subnuclear compartments like the nucleolus or PML/POD/ND10 nuclear bodies through interactions with MCSR1 and PML, respectively. Seems to regulate transcription in PML/POD/ND10 nuclear bodies together with PML and may influence TNFRSF6-dependent apoptosis thereby. Inhibits transcriptional activation of PAX3 and ETS1 through direct protein-protein interactions. Modulates PAX5 activity; the function seems to involve CREBBP. Acts as an adapter protein in a MDM2-DAXX-USP7 complex by regulating the RING-finger E3 ligase MDM2 ubiquitination activity. Under non-stress condition, in association with the deubiquitinating USP7, prevents MDM2 self-ubiquitination and enhances the intrinsic E3 ligase activity of MDM2 towards TP53, thereby promoting TP53 ubiquitination and subsequent proteasomal degradation. Upon DNA damage, its association with MDM2 and USP7 is disrupted, resulting in increased MDM2 autoubiquitination and consequently, MDM2 degradation, which leads to TP53 stabilization. Acts as histone chaperone that facilitates deposition of histone H3.3. Acts as targeting component of the chromatin remodeling complex ATRX:DAXX which has ATP-dependent DNA translocase activity and catalyzes the replication-independent deposition of histone H3.3 in pericentric DNA repeats outside S-phase and telomeres, and the in vitro remodeling of H3.3-containing nucleosomes. Does not affect the ATPase activity of ATRX but alleviates its transcription repression activity. Upon neuronal activation associates with regulatory elements of selected immediate early genes where it promotes deposition of histone H3.3 which may be linked to transcriptional induction of these genes. Required for the recruitment of histone H3.3:H4 dimers to PML-nuclear bodies (PML-NBs); the process is independent of ATRX and facilitated by ASF1A; PML-NBs are suggested to function as regulatory sites for the incorporation of newly synthesized histone H3.3 into chromatin. Proposed to mediate activation of the JNK pathway and apoptosis via MAP3K5 in response to signaling from TNFRSF6 and TGFBR2. Interaction with HSPB1/HSP27 may prevent interaction with TNFRSF6 and MAP3K5 and block DAXX-mediated apoptosis. In contrast, in lymphoid cells JNC activation and TNFRSF6-mediated apoptosis may not involve DAXX. Plays a role as a positive regulator of the heat shock transcription factor HSF1 activity during the stress protein response (By similarity).

Regulation:
Tumor necrosis factor ligand superfamily member 6 activates (+) FAS-FAF-FADD-DAXX-Caspase10 complex